Organism: Fibrella aestuarina BUZ 2. Proteins placed by automatic annotation (unreviewed entries).

Sub-pathway: L-cysteine from L-homocysteine and L-serine
Step 1 of 2: cystathionine beta-synthase (EC 4.2.1.22). Genes: FAES_3839 (I0KCJ3)
  L-homocysteine + L-serine = L,L-cystathionine + H2O [RHEA:10112]

Sub-pathway: L-cysteine from L-serine
Step 2 of 2: cysteine synthase (EC 2.5.1.47). Genes: FAES_1216 (I0K523)
  O-acetyl-L-serine + hydrogen sulfide = L-cysteine + acetate [RHEA:14829]

Pathway: L-cysteine biosynthesis (amino-acid biosynthesis) in Fibrella aestuarina BUZ 2.
